One subsystem of 2509433.3 (emmamglass/ProbioticsAndWomensHealth), a genome-scale metabolic model of Senegalimassilia faecalis: 7 reactions and 9 genes.
The model file names no subsystems; reactions are grouped by the subsystem or pathway that their identifiers have in BiGG, VMH, KEGG or MetaCyc, so a group may be only a fragment of its pathway.
Identifiers like bage:BADSM9389_27180 are KEGG genes, often of other species, which seem to stand in for this genome's matching genes.

reaction | equation | compartment | EC | gene rule | PMID
Glyoxalase Ii | (R)-S-Lactoylglutathione + H2O <=> GSH + D-Lactate + H+ | cytosol | 3.1.2.6 | bage:BADSM9389_27180 or cfm:BJL90_07740 or ele:Elen_2719 | -
(R)-S-Lactoylglutathione methylglyoxal-lyase (isomerizing) | (R)-S-Lactoylglutathione <=> 2-Oxopropanal + GSH | cytosol | 4.4.1.5 | shi:Shel_10470 | -
'malic' enzyme | NAD + L-Malate <=> NADH + CO2 + Pyruvate | cytosol | 1.1.1.38, 1.1.1.39 | eyy:EGYY_10850 | -
Ppdk | ATP + Phosphate + Pyruvate => PPi + AMP + Phosphoenolpyruvate + 2 H+ | cytosol | 2.7.9.1 | eyy:EGYY_17000 | -
NTP:pyruvate O2-phosphotransferase | NTP + Pyruvate <=> NDP + Phosphoenolpyruvate + H+ | cytosol | 2.7.1.40 | ele:Elen_1115 | -
Oxaloacetate Carboxy-Lyase (Pyruvate-Forming) | Oxaloacetate + H+ => CO2 + Pyruvate | cytosol | 1.1.1.38, 1.1.1.40, 4.1.1.112 | eyy:EGYY_05870 | -
Acylphosphatase | H2O + Acetylphosphate => Phosphate + Acetate + H+ | cytosol | 3.6.1.7 | pecq:AD017_30410 | -

Subsystem: Pyruvate metabolism